L-ascorbate degradation V

Organism: Tarenaya hassleriana
Source: SpiderflowerCyc enzyme list, placed on PMN pathways by enzyme name (computationally predicted pathway/genome database)

Identifier: PWY-6959
Pathway class: L-Ascorbate Degradation
Evidence in the reference record: computational

Summary (from the reference record of this pathway):
Summary from MetaCyc:

General Background

L-ascorbate, also known as vitamin C, fulfils multiple essential roles in both plants and animals. Being a strong reducing agent, it functions as an antioxidant and a redox buffer. It is also a cofactor for several enzymes, which are involved in many important pathways, including collagen hydroxylation, carnitine biosynthesis, norepinephrine biosynthesis, and hormone and tyrosine metabolism. In plants L-ascorbate is also implicated in defense against pathogens and in control of plant growth and development. A significant proportion of a plant’s ascorbate is found in the apoplast (the aqueous solution permeating the cell walls) [PMID 15608627].

Under aerobic conditions L-ascorbate is oxidized in cells to dehydroascorbate (via the radical monodehydroascorbate radical), which can be recycled back to ascorbate by the ascorbate glutathione cycle. However, once formed, dehydroascorbate can be further broken down in vivo by irreversible reactions, escaping the ascorbate glutathione cycle.

Several pathways for the irreversible catabolism of ascorbate have been described. Facultatively aerobic bacteria such as Escherichia coli and Klebsiella pneumoniae degrade L-ascorbate by different pathways under aerobic and anaerobic conditions (see L-ascorbate degradation II (bacterial, aerobic) and L-ascorbate degradation I (bacterial, anaerobic)). The anaerobic pathway begins with phosphorylation of ascorbate (mediated by a PTS-type transporter), while the aerobic pathway proceeds via 2,3-didehydro-L-gulonate. Both pathways produce D-xylulose 5-phosphate, a centeral metabolite that is fed into the pentose phosphate pathway [PMID 18708499].

Plants from the Vitaceae family (e.g. grapes) metabolize ascorbate to L-tartrate via the intermediates 2-keto-L-gulonate and L-idonate (see pathway L-ascorbate degradation IV). The tartrate skeleton is derived from carbons 1-4 of L-ascorbate, indicating a cleavage between carbons 4 and 5 [PMID 16567629]. 

The geraniaceous plant Pelargonium crispum metabolizes ascorbate to L-tartrate and oxalate via a different pathway, with L-threonate, rather than L-idonate, as an intermediate (see pathway L-ascorbate degradation III). In this case the tartrate skeleton is derived from carbons 3-6 of L-ascorbate, indicating a cleavage between carbons 2 and 3 [PMID 15862089]. Grapes are also known to accumulate oxalate, and thus may be using both pathways to generate tartrate.

About This Pathway

2,3-didehydro-L-gulonate (DKG) is a well established degradation product of dehydroascorbate (DHA), although the pathway(s) it is involved in are not well characterized. A study of ascorbate degradation by human lens homogenates found that under non-oxidative conditions DHA was hydrolyzed to DKG, which was subsequently converted to oxalate and L-erythrulose [PMID 10727845]. These findings contradicted an earlier study of L-ascorbate degradation into oxalate in several plants, which found that DKG was a very poor substrate for oxalate production (although it is possible that the pathways differ among plants and animals) [PMID 16659288].

This pathway describes the findings of a careful study that evaluated the different chemical reactions involved in DHA catabolism in the plant apoplast [PMID 21846329]. The study determined that DHA is a branch point in ascorbate catabolism - under oxidative conditions it is oxidized to oxalate and its esters (see L-ascorbate degradation III), while under non-oxidative conditions it is hydrolyzed to DKG. The oxidation:hydrolysis ratio is determined by the concentration of reactive oxygen species. 

Under non-enzymatic, non-oxidative conditions, DKG was formed slowly and converted to 2-carboxy-L-xylonolactone, which was reversibly de-lactonized to 2-carboxy-L-threo-pentonate [PMID 21846329]. There was little evidence for enzyme activity in the catabolism of DKG. The presence of either L-ascorbate or hydrogen peroxide supressed the formation of 2-carboxy-L-xylonolactone, suggesting that DKG was diverted under these conditions to competing oxidative pathways.

The fact that the pathway proceeds non-enzymatically suggests that it may occur in the apoplast of most, if not all plants.

Reaction steps:
1. 2 L-ascorbate + hydrogen peroxide => L-ascorbate + dehydroascorbate + 2 H2O (EC 1.11.1.11; RXN-12440; spontaneous)
   enzyme: L-ascorbate peroxidase, encoded by LOC104813110, LOC104813151, LOC104813669, LOC104815756, LOC104816316, LOC104800618, LOC104826354, LOC104803658, LOC104804273, LOC104804329
2. dehydroascorbate + H2O + H+ => dehydroascorbate (bicyclic form) (RXN-12862; spontaneous)
3. dehydroascorbate (bicyclic form) => 2,3-didehydro-L-gulonate + H+ (RXN-12861; spontaneous)
   follows step 1
4. 2,3-didehydro-L-gulonate => 2-carboxy-L-xylonolactone (RXN-12870; spontaneous)
5. 2-carboxy-L-xylonolactone + H2O => 2-carboxy-L-threo-pentonate + H+ (RXN-12871; spontaneous)

Genes (10): LOC104813110, LOC104813151, LOC104813669, LOC104815756, LOC104816316, LOC104800618, LOC104826354, LOC104803658, LOC104804273, LOC104804329
